One carbon pool by folate - Enterococcus faecalis D32
KEGG pathway efd00670
Organism: Enterococcus faecalis D32 (Prokaryotes > Bacteria > Bacilli > Enterococcus)
The steps and any description are KEGG's general ones. This genome's genes are matched to them by orthology.
Class: Metabolism > Metabolism of cofactors and vitamins

## C1-unit interconversion, prokaryotes (module M00140, complete in this genome)
1) Tetrahydrofolate <=> 5,10-Methylenetetrahydrofolate. 5,10-Methylenetetrahydrofolate + Glycine + H2O <=> Tetrahydrofolate + L-Serine (R00945, EC 2.1.2.1). Catalysed by glycine hydroxymethyltransferase: EFD32_2120.
2) 5,10-Methylenetetrahydrofolate <=> 5,10-Methenyltetrahydrofolate. 5,10-Methylenetetrahydrofolate + NADP+ <=> 5,10-Methenyltetrahydrofolate + NADPH (R01220, EC 1.5.1.5). Catalysed by methylenetetrahydrofolate dehydrogenase (NADP+) / methenyltetrahydrofolate cyclohydrolase: EFD32_0793.
3) 5,10-Methenyltetrahydrofolate <=> 10-Formyltetrahydrofolate. 5,10-Methenyltetrahydrofolate + H2O <=> 10-Formyltetrahydrofolate + H+ (R01655, EC 3.5.4.9). Catalysed by methylenetetrahydrofolate dehydrogenase (NADP+) / methenyltetrahydrofolate cyclohydrolase: EFD32_0793.
4) 10-Formyltetrahydrofolate <=> Tetrahydrofolate. Tetrahydrofolate + Formate + ATP <=> ADP + Orthophosphate + 10-Formyltetrahydrofolate (R00943, EC 6.3.4.3). Catalysed by formate--tetrahydrofolate ligase: EFD32_1459.

## Further reactions
* 5,10-Methylenetetrahydrofolate <=> Dihydrofolate. dUMP + 5,10-Methylenetetrahydrofolate <=> Dihydrofolate + dTMP (R02101, EC 2.1.1.45). Catalysed by thymidylate synthase: EFD32_1319.
* Dihydrofolate <=> Tetrahydrofolate. Tetrahydrofolate + NAD+ <=> Dihydrofolate + NADH + H+ (R00936, EC 1.5.1.3). Catalysed by dihydrofolate reductase: EFD32_1320.
* Dihydrofolate <=> Tetrahydrofolate. Tetrahydrofolate + NADP+ <=> Dihydrofolate + NADPH + H+ (R00939, EC 1.5.1.3). Catalysed by dihydrofolate reductase: EFD32_1320.
* Folinic acid => 5,10-Methenyltetrahydrofolate. ATP + Folinic acid + H+ <=> ADP + Orthophosphate + 5,10-Methenyltetrahydrofolate (R02301, EC 6.3.3.2). Catalysed by 5-formyltetrahydrofolate cyclo-ligase: EFD32_2404.
* 5,10-Methenyltetrahydrofolate => Tetrahydrofolate. 5'-Phosphoribosylglycinamide + 5,10-Methenyltetrahydrofolate + H2O <=> 5'-Phosphoribosyl-N-formylglycinamide + Tetrahydrofolate (R04326, EC 2.1.2.2). Catalysed by phosphoribosylglycinamide formyltransferase 1: EFD32_1512.
* 10-Formyltetrahydrofolate => Tetrahydrofolate. L-Methionyl-tRNA + 10-Formyltetrahydrofolate <=> Tetrahydrofolate + N-Formylmethionyl-tRNA (R03940, EC 2.1.2.9). Catalysed by methionyl-tRNA formyltransferase: EFD32_2699.
* 10-Formyltetrahydrofolate <=> Tetrahydrofolate. 10-Formyltetrahydrofolate + 5'-Phosphoribosylglycinamide <=> Tetrahydrofolate + 5'-Phosphoribosyl-N-formylglycinamide (R04325, EC 2.1.2.2). Catalysed by phosphoribosylglycinamide formyltransferase 1: EFD32_1512.
* 10-Formyltetrahydrofolate <=> Tetrahydrofolate. 10-Formyltetrahydrofolate + 1-(5'-Phosphoribosyl)-5-amino-4-imidazolecarboxamide <=> Tetrahydrofolate + 1-(5'-Phosphoribosyl)-5-formamido-4-imidazolecarboxamide (R04560, EC 2.1.2.3). Catalysed by phosphoribosylaminoimidazolecarboxamide formyltransferase / IMP cyclohydrolase: EFD32_1511.
* Folate => Tetrahydrofolate. Tetrahydrofolate + 2 NAD+ <=> Folate + 2 NADH + 2 H+ (R00937, EC 1.5.1.3). Catalysed by dihydrofolate reductase: EFD32_1320.
* Folate => Tetrahydrofolate. Tetrahydrofolate + 2 NADP+ <=> Folate + 2 NADPH + 2 H+ (R00940, EC 1.5.1.3). Catalysed by dihydrofolate reductase: EFD32_1320.
* Folate <=> Dihydrofolate. Dihydrofolate + NAD+ <=> Folate + NADH + H+ (R02235, EC 1.5.1.3). Catalysed by dihydrofolate reductase: EFD32_1320.
* Folate <=> Dihydrofolate. Dihydrofolate + NADP+ <=> Folate + NADPH + H+ (R02236, EC 1.5.1.3). Catalysed by dihydrofolate reductase: EFD32_1320.

## Modules complete in this genome
* Tetrahydrofolate biosynthesis, GTP => THF (M00126)
* C1-unit interconversion, prokaryotes (M00140)
